Fatty acid oxidation in Pantoea agglomerans 190
Subsystem of AGORA2 Pantoea agglomerans 190, a genome-scale metabolic model of Pantoea agglomerans 190, version 2.01. It holds 8 reactions and 7 genes.
Reactions are grouped by the subsystem they have in other AGORA2 strains.

- Acetyl-CoA + Butanoyl-CoA <=> 3-Oxohexanoyl-CoA + Coenzyme A in the cytoplasm. acetyl-CoA C-acyltransferase (butanoyl-CoA) (r) (EC 2.3.1.16), encoded by Pantoea_agglomerans_190__.RAST.CDS.4845 or Pantoea_agglomerans_190__.RAST.CDS.3531 or Pantoea_agglomerans_190__.RAST.CDS.3531 or Pantoea_agglomerans_190__.RAST.CDS.4845. MetaNetX MNXR343.
- Acetyl-CoA + Hexanoyl-CoA (n-C6:0CoA) <=> 3-Oxooctanoyl-CoA + Coenzyme A in the cytoplasm. acetyl-CoA C-acyltransferase (hexanoyl-CoA) (r) (EC 2.3.1.16), encoded by Pantoea_agglomerans_190__.RAST.CDS.3531 or Pantoea_agglomerans_190__.RAST.CDS.4845. MetaNetX MNXR344.
- Acetyl-CoA + Octanoyl-CoA (n-C8:0CoA) <=> 3-Oxodecanoyl-CoA + Coenzyme A in the cytoplasm. acetyl-CoA C-acyltransferase (octanoyl-CoA) (r) (EC 2.3.1.16), encoded by Pantoea_agglomerans_190__.RAST.CDS.4845 or Pantoea_agglomerans_190__.RAST.CDS.3531. MetaNetX MNXR345.
- Acetyl-CoA + Decanoyl-CoA (n-C10:0CoA) <=> 3-Oxododecanoyl-CoA + Coenzyme A in the cytoplasm. acetyl-CoA C-acyltransferase (decanoyl-CoA) (r) (EC 2.3.1.16), encoded by Pantoea_agglomerans_190__.RAST.CDS.3531 or Pantoea_agglomerans_190__.RAST.CDS.4845. MetaNetX MNXR346.
- Acetyl-CoA + Dodecanoyl-CoA (n-C12:0CoA) <=> 3-Oxotetradecanoyl-CoA + Coenzyme A in the cytoplasm. acetyl-CoA C-acyltransferase (dodecanoyl-CoA) (r) (EC 2.3.1.16), encoded by Pantoea_agglomerans_190__.RAST.CDS.4845 or Pantoea_agglomerans_190__.RAST.CDS.3531. MetaNetX MNXR347.
- Acetyl-CoA + Tetradecanoyl-CoA (n-C14:0CoA) <=> 3-oxopalmitoyl-CoA(4-) + Coenzyme A in the cytoplasm. acetyl-CoA C-acyltransferase (tetradecanoyl-CoA) (r) (EC 2.3.1.16), encoded by Pantoea_agglomerans_190__.RAST.CDS.4845 or Pantoea_agglomerans_190__.RAST.CDS.3531. MetaNetX MNXR348.
- acyl carrier protein + Acetyl-CoA <=> Acetyl-ACP + Coenzyme A in the cytoplasm. Acetyl Coenzyme A Acp Transacylase (EC 2.3.1.38), encoded by Pantoea_agglomerans_190__.RAST.CDS.2237 and (Pantoea_agglomerans_190__.RAST.CDS.589 or Pantoea_agglomerans_190__.RAST.CDS.2241). MetaNetX MNXR35617.
- acyl carrier protein + Malonyl-CoA <=> Coenzyme A + Malonyl-[acyl-carrier protein] in the cytoplasm. Malonyl Coenzyme A-Acp Transacylase (EC 2.3.1.85), encoded by Pantoea_agglomerans_190__.RAST.CDS.4378 or Pantoea_agglomerans_190__.RAST.CDS.2238. MetaNetX MNXR35619.

Genes: Pantoea_agglomerans_190__.RAST.CDS.4845, Pantoea_agglomerans_190__.RAST.CDS.3531, Pantoea_agglomerans_190__.RAST.CDS.2237, Pantoea_agglomerans_190__.RAST.CDS.589, Pantoea_agglomerans_190__.RAST.CDS.2241, Pantoea_agglomerans_190__.RAST.CDS.4378, Pantoea_agglomerans_190__.RAST.CDS.2238